Steroid degradation - Pseudomonas soli
KEGG pathway pmos00984
Organism: Pseudomonas soli (Prokaryotes > Bacteria > other Gammaproteobacteria > Pseudomonas)
Projected from a reference pathway through KEGG orthologs, so not all of it need apply to this organism.
Only part of this genome's gene assignments is listed here.
Class: Metabolism > Xenobiotics biodegradation and metabolism

Reactions
* 3-[(3aS,4S,5R,7aS)-5-Hydroxy-7a-methyl-1-oxooctahydro-1H-inden-4-yl]-3-oxopropanoyl-CoA => Acetyl-CoA + (3aS,4S,5R,7aS)-5-Hydroxy-7a-methyl-1-oxooctahydro-1H-indene-4-carboxyl-CoA. 3-[(3aS,4S,5R,7aS)-5-Hydroxy-7a-methyl-1-oxooctahydro-1H-inden-4-yl]-3-oxopropanoyl-CoA + CoA <=> (3aS,4S,5R,7aS)-5-Hydroxy-7a-methyl-1-oxooctahydro-1H-indene-4-carboxyl-CoA + Acetyl-CoA (R13479, EC 2.3.1.16). Catalysed by acetyl-CoA acyltransferase: fadA (O165_004560).
* 9-Carboxy-6-methyl-3,7-dioxononanoyl-CoA => Acetyl-CoA + 7-Carboxy-4-methyl-5-oxoheptanoyl-CoA. 9-Carboxy-6-methyl-3,7-dioxononanoyl-CoA + CoA <=> 7-Carboxy-4-methyl-5-oxoheptanoyl-CoA + Acetyl-CoA (R13483, EC 2.3.1.16). Catalysed by acetyl-CoA acyltransferase: fadA.
* 3,24-Dioxocholest-4-en-26-oyl-CoA => Propanoyl-CoA + 3-Oxochol-4-en-24-oyl-CoA. 3,24-Dioxocholest-4-en-26-oyl-CoA + CoA <=> 3-Oxochol-4-en-24-oyl-CoA + Propanoyl-CoA (R13467, EC 2.3.1.16). Catalysed by acetyl-CoA acyltransferase: fadA.
* 3,22-Dioxochol-4-en-24-oyl-CoA => Acetyl-CoA + 3-Oxopregnene-20-carboxyl-CoA. 3,22-Dioxochol-4-en-24-oyl-CoA + CoA <=> 3-Oxopregnene-20-carboxyl-CoA + Acetyl-CoA (R13471, EC 2.3.1.16). Catalysed by acetyl-CoA acyltransferase: fadA.
